L-leucine degradation in Dicaeum eximium

Class: Amino-acid degradation. Proteins placed by automatic annotation (unreviewed entries).

Sub-pathway: (S)-3-hydroxy-3-methylglutaryl-CoA from 3-isovaleryl-CoA
Step 1 of 3: isovaleryl-CoA dehydrogenase (EC 1.3.8.4); short-chain acyl-CoA dehydrogenase (EC 1.3.8.1). Genes: Ivd (DICEXI_R09682, A0A7K9KJU1)
  3-methylbutanoyl-CoA + oxidized [electron-transfer flavoprotein] + H(+) = 3-methylbut-2-enoyl-CoA + reduced [electron-transfer flavoprotein] [RHEA:12276]
  butanoyl-CoA + oxidized [electron-transfer flavoprotein] + H(+) = (2E)-butenoyl-CoA + reduced [electron-transfer flavoprotein] [RHEA:24004]
  hexanoyl-CoA + oxidized [electron-transfer flavoprotein] + H(+) = (2E)-hexenoyl-CoA + reduced [electron-transfer flavoprotein] [RHEA:43464]
  pentanoyl-CoA + oxidized [electron-transfer flavoprotein] + H(+) = (2E)-pentenoyl-CoA + reduced [electron-transfer flavoprotein] [RHEA:43456]
Step 2 of 3: methylcrotonoyl-CoA carboxylase (EC 6.4.1.4). Genes: DICEXI_R05846 (A0A7K9JS11), Mccc2 (DICEXI_R14617, A0A7K9K762)
  3-methylbut-2-enoyl-CoA + hydrogencarbonate + ATP = 3-methyl-(2E)-glutaconyl-CoA + ADP + phosphate + H(+) [RHEA:13589]
